One subsystem of AGORA2 Bacillus nealsonii AAU1, a genome-scale metabolic model of Bacillus nealsonii AAU1, version 2.01: 15 reactions and 18 genes.

1. L-aspartate oxidase, EC 1.4.3.16
   L-aspartate + Water + O2 -> Hydrogen peroxide + Ammonium + Oxaloacetate  (cytosol)
   Genes: g.31084.CDS.4818
   MetaNetX MNXR81763

2. L-aspartate oxidase, EC 1.4.3.16
   L-aspartate + O2 -> Hydrogen peroxide + proton + Iminoaspartate  (cytosol)
   Genes: 1202533.3.4651.peg
   MetaNetX MNXR81767

3. quinolinate synthase, EC 4.1.99.-
   Dihydroxyacetone phosphate + Iminoaspartate -> 2 Water + hydrogenphosphate + quinolinate(2-)  (cytosol)
   Genes: 1202533.3.4652.peg
   MetaNetX MNXR84092

4. NAD Kinase, EC 2.7.1.23
   ATP + Nicotinamide adenine dinucleotide -> ADP + proton + Nicotinamide adenine dinucleotide phosphate  (cytosol)
   Genes: g.31084.CDS.3460
   Rhea 18632; KEGG R00104; MetaNetX MNXR101882

5. NAD kinase (dTTP), EC 2.7.1.23
   dTTP + Nicotinamide adenine dinucleotide -> dTDP + proton + Nicotinamide adenine dinucleotide phosphate  (cytosol)
   Genes: g.31084.CDS.3460
   MetaNetX MNXR94325

6. nicotinamide-nucleotide adenylyltransferase, EC 2.7.7.1, 2.7.7.18
   ATP + proton + NMN -> Nicotinamide adenine dinucleotide + Diphosphate  (cytosol)
   Genes: g.31084.CDS.333 or g.31084.CDS.2003
   Rhea 21363; KEGG R00137; MetaNetX MNXR95841

7. NMN phosphatase, EC 3.1.3.2
   ADP + proton + NMN -> ATP + N-Ribosylnicotinamide  (cytosol)
   Genes: g.31084.CDS.602
   MetaNetX MNXR4644

8. Purine-Nucleoside Phosphorylase, EC 2.4.2.-, 2.4.2.1
   hydrogenphosphate + N-Ribosylnicotinamide <-> proton + Nicotinamide + alpha-D-Ribose 1-phosphate  (cytosol)
   Genes: g.31084.CDS.305 or g.31084.CDS.2944 or g.31084.CDS.3128
   KEGG R02294; MetaNetX MNXR103048

9. nicotinamidase, EC 3.5.1.19
   Water + Nicotinamide -> Nicotinate + Ammonium  (cytosol)
   Genes: g.31084.CDS.1717 or g.31084.CDS.3979 or g.31084.CDS.4748
   MetaNetX MNXR83458

10. NAPRTase, EC 2.4.2.11
   proton + Nicotinate + 5-Phospho-alpha-D-ribose 1-diphosphate -> Nicotinate D-ribonucleotide + Diphosphate  (cytosol)
   Genes: g.31084.CDS.516
   MetaNetX MNXR101910

11. Nicotinate-Nucleotide Adenylyltransferase, EC 2.7.7.1, 2.7.7.18
   ATP + proton + Nicotinate D-ribonucleotide -> Deamino-NAD+ + Diphosphate  (cytosol)
   Genes: 1202533.3.2392_4.peg or 1202533.3.62_4.peg
   Rhea 22863; KEGG R03005; MetaNetX MNXR101978

12. NAD synthase (nh3), EC 6.3.1.5, 6.3.5.1
   ATP + Deamino-NAD+ + Ammonium -> AMP + proton + Nicotinamide adenine dinucleotide + Diphosphate  (cytosol)
   Genes: 1202533.3.3305.peg
   Rhea 21191; KEGG R00189; MetaNetX MNXR101897

13. Nicotinate-nucleotide dimethylbenzimidazole phosphoribosyltransferase, EC 2.4.2.21
   5,6-Dimethylbenzimidazole + Nicotinate D-ribonucleotide -> N1-(5-Phospho-alpha-D-ribosyl)-5,6-dimethylbenzimidazole + proton + Nicotinate  (cytosol)
   MetaNetX MNXR3837

14. nucleotide phosphatase, EC 2.4.2.1
   proton + Nicotinate + alpha-D-Ribose 1-phosphate <-> Nicotinate D-ribonucleoside + hydrogenphosphate  (cytosol)
   Genes: g.31084.CDS.2944 or g.31084.CDS.3128 or g.31084.CDS.305
   MetaNetX MNXR3856

15. Nicotinate D-Ribonucleotide Phosphohydrolase, EC 3.1.3.-, 3.1.3.5
   Water + Nicotinate D-ribonucleotide -> Nicotinate D-ribonucleoside + hydrogenphosphate  (cytosol)
   Genes: g.31084.CDS.2498
   Rhea 30938; KEGG R03346; MetaNetX MNXR102027

Subsystem: NAD metabolism